Adenosylcobalamin biosynthesis in Pseudalgibacter alginicilyticus

Class: Cofactor biosynthesis. Proteins placed by automatic annotation (unreviewed entries).

Sub-pathway: adenosylcobalamin from cob(II)yrinate a,c-diamide
Step 2 of 7: corrinoid adenosyltransferase (EC 2.5.1.17). Genes: APS56_05430 (A0A0P0CEQ1)
  2 cob(II)alamin + reduced [electron-transfer flavoprotein] + 2 ATP = 2 adenosylcob(III)alamin + 2 triphosphate + oxidized [electron-transfer flavoprotein] + 3 H(+) [RHEA:28671]
  2 cob(II)yrinate a,c diamide + reduced [electron-transfer flavoprotein] + 2 ATP = 2 adenosylcob(III)yrinate a,c-diamide + 2 triphosphate + oxidized [electron-transfer flavoprotein] + 3 H(+) [RHEA:11528]
